A KEGG organism pathway
Organism: Moraxella catarrhalis 25239 (Prokaryotes > Bacteria > other Gammaproteobacteria > Moraxella)
The steps and any description are KEGG's general ones. This genome's genes are matched to them by orthology.

Reaction sequence 1
(1) L-Glutamate => gamma-L-Glutamyl-L-cysteine. ATP + L-Glutamate + L-Cysteine <=> ADP + Orthophosphate + gamma-L-Glutamyl-L-cysteine (R00894, EC 6.3.2.2). Catalysed by glutamate---cysteine ligase: gshA (MC25239_00081).
(2) gamma-L-Glutamyl-L-cysteine => Glutathione. ATP + gamma-L-Glutamyl-L-cysteine + Glycine <=> ADP + Orthophosphate + Glutathione (R00497, EC 6.3.2.3). Catalysed by glutathione synthase: gshB (MC25239_00303).

Further reactions
* NADPH + Glutathione disulfide => NADP+ + Glutathione. 2 Glutathione + NADP+ <=> Glutathione disulfide + NADPH + H+ (R00115, EC 1.8.1.7). Catalysed by glutathione reductase (NADPH): gor (MC25239_00288).
* Cys-Gly => Glycine + L-Cysteine. Cys-Gly + H2O <=> L-Cysteine + Glycine (R00899, EC 3.4.11.1, 3.4.11.2, 3.4.13.-). Catalysed by leucyl aminopeptidase: pepA (MC25239_01728); aminopeptidase N: pepN (MC25239_01335); dipeptidase D: pepD (MC25239_00232).
* RX + Glutathione => R-S-Glutathione. RX + Glutathione <=> Halide + R-S-Glutathione (R03522, EC 2.5.1.18). Catalysed by glutathione S-transferase: MC25239_01042.
* R-S-Cysteinylglycine => S-Substituted L-cysteine + Glycine. R-S-Cysteinylglycine + H2O <=> S-Substituted L-cysteine + Glycine (R04951, EC 3.4.11.1, 3.4.11.2, 3.4.13.-). Catalysed by leucyl aminopeptidase: pepA; aminopeptidase N: pepN; dipeptidase D: pepD.
* Glutathione => Glutathione disulfide. 2 Glutathione + ROOH <=> Glutathione disulfide + H2O + ROH (R12578, EC 1.11.1.27). Catalysed by glutathione-dependent peroxiredoxin: MC25239_00698.
* NADP+ => NADPH. Isocitrate + NADP+ <=> 2-Oxoglutarate + CO2 + NADPH + H+ (R00267, EC 1.1.1.42). Catalysed by isocitrate dehydrogenase: icd2 (MC25239_00350).
* L-Ornithine => Putrescine. L-Ornithine <=> Putrescine + CO2 (R00670, EC 4.1.1.17). Catalysed by ornithine decarboxylase: ldc (MC25239_00051).

The pathway described above: Glutathione metabolism - Moraxella catarrhalis 25239
KEGG pathway mcat00480
Class: Metabolism > Metabolism of other amino acids

Modules complete in this genome
* Glutathione biosynthesis, glutamate => glutathione (M00118)
